Riboflavin biosynthesis in Peptococcus niger

Class: Cofactor biosynthesis. Proteins placed by automatic annotation (unreviewed entries).

Sub-pathway: 2-hydroxy-3-oxobutyl phosphate from D-ribulose 5-phosphate
Step 1 of 1: 3,4-dihydroxy-2-butanone-4-phosphate synthase (EC 4.1.99.12); GTP cyclohydrolase II (EC 3.5.4.25). Genes: ribBA (SAMN04489866_101160, A0A1G6RYQ3)
  D-ribulose 5-phosphate = (2S)-2-hydroxy-3-oxobutyl phosphate + formate + H(+) [RHEA:18457]
  GTP + 4 H2O = 2,5-diamino-6-hydroxy-4-(5-phosphoribosylamino)-pyrimidine + formate + 2 phosphate + 3 H(+) [RHEA:23704]

Sub-pathway: 5-amino-6-(D-ribitylamino)uracil from GTP
Step 2 of 4: diaminohydroxyphosphoribosylaminopyrimidine deaminase (EC 3.5.4.26); 5-amino-6-(5-phosphoribosylamino)uracil reductase (EC 1.1.1.193). Genes: SAMN04489866_101158 (A0A1G6RZT5)
  2,5-diamino-6-hydroxy-4-(5-phosphoribosylamino)-pyrimidine + H2O + H(+) = 5-amino-6-(5-phospho-D-ribosylamino)uracil + NH4(+) [RHEA:21868]
  5-amino-6-(5-phospho-D-ribitylamino)uracil + NADP(+) = 5-amino-6-(5-phospho-D-ribosylamino)uracil + NADPH + H(+) [RHEA:17845]

Sub-pathway: riboflavin from 2-hydroxy-3-oxobutyl phosphate and 5-amino-6-(D-ribitylamino)uracil
Step 1 of 2: 6,7-dimethyl-8-ribityllumazine synthase (EC 2.5.1.78). Genes: ribH (SAMN04489866_101161, A0A1G6RYS4)
  (2S)-2-hydroxy-3-oxobutyl phosphate + 5-amino-6-(D-ribitylamino)uracil = 6,7-dimethyl-8-(1-D-ribityl)lumazine + phosphate + 2 H2O + H(+) [RHEA:26152]
